Complex: Predicted complex FASTKD2-MCAT-NGRN-NME6 and others
Organism: Homo sapiens
Complex Portal accession: CPX-21348

Components:
- NME6 (Nucleoside diphosphate kinase 6, mitochondrial, UniProt O75414)
- PIGY (Phosphatidylinositol N-acetylglucosaminyltransferase subunit Y, UniProt Q3MUY2)
- RPUSD3 (Mitochondrial mRNA pseudouridine synthase RPUSD3, UniProt Q6P087)
- MCAT (Malonyl-CoA-acyl carrier protein transacylase, mitochondrial, UniProt Q8IVS2)
- RCC1L (RCC1-like G exchanging factor-like protein, UniProt Q96I51)
- NGRN (Neugrin, UniProt Q9NPE2)
- FASTKD2 (FAST kinase domain-containing protein 2, mitochondrial, UniProt Q9NYY8)

hu.MAP: huMAP3_02985.1
Evidence: machine learning method evidence used in automatic assertion (ECO:0008004)